One subsystem of AGORA2 Bacillus subtilis subsp subtilis 516 BAMY 102 633920 16710904, a genome-scale metabolic model of Bacillus subtilis subsp subtilis 516 BAMY 102 633920 16710904, version 2.01: 12 reactions and 13 genes.

1. 3,4-Dihydroxy-2-butanone-4-phosphate synthase, EC 4.1.99.12
   D-ribulose 5-phosphate(2-) → 3,4-dihydroxy-2-butanone 4-phosphate + Formate + H+  (cytosol)
   Genes: ADB62_RS18210 and ADB62_RS18210
   MetaNetX MNXR26412

2. riboflavin synthase, EC 2.5.1.9
   4-(1-D-Ribitylamino)-5-aminouracil + 3,4-dihydroxy-2-butanone 4-phosphate → 6,7-Dimethyl-8-(1-D-ribityl)lumazine + 2 H2O + phosphate  (cytosol)
   Genes: ADB62_RS18215
   MetaNetX MNXR82301

3. riboflavin synthase, EC 2.5.1.9
   2 6,7-Dimethyl-8-(1-D-ribityl)lumazine → 4-(1-D-Ribitylamino)-5-aminouracil + Riboflavin  (cytosol)
   Genes: ADB62_RS18205
   MetaNetX MNXR84099

4. Riboflavin Kinase, EC 2.7.1.26
   ATP + Riboflavin → ADP + FMN + H+  (cytosol)
   Genes: (ADB62_RS14590 or ADB62_RS02955) and (ADB62_RS02955 or ADB62_RS14590)
   KEGG R00549; MetaNetX MNXR103429

5. FMN Adenylyltransferase, EC 2.7.7.2
   ATP + FMN + H+ → FAD + Diphosphate  (cytosol)
   Genes: (ADB62_RS02955 or ADB62_RS14590) and (ADB62_RS02955 or ADB62_RS14590)
   Rhea 17240; KEGG R00161; MetaNetX MNXR95501

6. Ferroxidase, EC 1.16.3.1
   4 Fe2+ + 4 H+ + O2 → 4 Fe3+ + 2 H2O  (cytosol)
   Genes: ADB62_RS13920 or ADB62_RS00535
   MetaNetX MNXR2250

7. GTP cyclohydrolase II, EC 3.5.4.25
   GTP + 3 H2O → 2,5-Diamino-6-hydroxy-4-(5-phosphoribosylamino)-pyrimidine + Formate + 2 H+ + Diphosphate  (cytosol)
   Genes: ADB62_RS18210
   MetaNetX MNXR2835

8. diaminohydroxyphosphoribosylaminopyrimidine deaminase, EC 3.5.4.26
   2,5-Diamino-6-hydroxy-4-(5-phosphoribosylamino)-pyrimidine + H2O + H+ → 5-Amino-6-(5-phosphoribosylamino)uracil + Ammonium  (cytosol)
   Genes: ADB62_RS18200 and ADB62_RS18200
   MetaNetX MNXR82287

9. 5-amino-6-(5-phosphoribosylamino)uracil reductase, EC 1.1.1.193
   5-Amino-6-(5-phosphoribosylamino)uracil + H+ + NADPH → 5-Amino-6-(5-phosphoribitylamino)uracil + NADP+  (cytosol)
   Genes: ADB62_RS18200
   MetaNetX MNXR745

10. pyrimidine phosphatase, EC 3.1.3.-
   5-Amino-6-(5-phosphoribitylamino)uracil + H2O → 4-(1-D-Ribitylamino)-5-aminouracil + phosphate  (cytosol)
   MetaNetX MNXR4352

11. GTP diphosphokinase, EC 2.7.6.5
   ATP + GTP → AMP + Guanosine 3-diphosphate 5-triphosphate + H+  (cytosol)
   Genes: ADB62_RS15460 or (ADB62_RS10455 or ADB62_RS12540)
   MetaNetX MNXR69192

12. 5-Nucleotidase (dTMP), EC 3.1.3.35, 3.1.3.5, 3.1.3.89
   H2O + NMN → phosphate + N-Ribosylnicotinamide  (cytosol)
   Genes: ADB62_RS09255 or ADB62_RS08815
   MetaNetX MNXR15016

Genes: ADB62_RS18200, ADB62_RS18210, ADB62_RS13920, ADB62_RS00535, ADB62_RS02955, ADB62_RS14590, ADB62_RS15460, ADB62_RS10455, ADB62_RS12540, ADB62_RS09255, ADB62_RS08815, ADB62_RS18215, ADB62_RS18205

Subsystem: Vitamin B2 metabolism